Organism: Solanum tuberosum
Source: MapMan bin assignment (Mercator4 v7, UniTato)

Genes assigned to this bin (2):
- Soltu.DM.11G001010
- Soltu.DM.12G023350

MapMan bin: 26 > 1 > 4 > 1 > 1 > 1
Identifier: 26.1.4.1.1.1
Parent bin: External stimuli response > light > multiple photoreceptor signalling > substrate adaptor module of CUL4-DDB1 ubiquitin ligase complex > COP1 E3 ubiquitin ligase activity
